Organism: Marilutibacter alkalisoli. Proteins placed by automatic annotation (unreviewed entries).

Sub-pathway: L-homocysteine from S-adenosyl-L-homocysteine
Step 1 of 1: adenosylhomocysteinase (EC 3.13.2.1). Genes: ahcY (FKV23_03410, A0A514BPD9)
  S-adenosyl-L-homocysteine + H2O = L-homocysteine + adenosine [RHEA:21708]

Pathway: L-homocysteine biosynthesis (amino-acid biosynthesis) in Marilutibacter alkalisoli.
